A KEGG organism pathway
Organism: Nocardia farcinica IFM 10152 (Prokaryotes > Bacteria > Actinomycetota > Nocardia)
Projected from a reference pathway through KEGG orthologs, so not all of it need apply to this organism.

Reactions:
* 2,5-Dioxopentanoate => 2-Oxoglutarate. 2,5-Dioxopentanoate + NADP+ + H2O <=> 2-Oxoglutarate + NADPH + H+ (R00264, EC 1.2.1.26). Catalysed by 2,5-dioxopentanoate dehydrogenase: NFA_35030.
* L-Alanine <=> D-Alanine (R00401, EC 5.1.1.1). Catalysed by alanine racemase: alr (NFA_8790).
* D-Alanine => D-Alanyl-D-alanine. ATP + 2 D-Alanine <=> ADP + Orthophosphate + D-Alanyl-D-alanine (R01150, EC 6.3.2.4). Catalysed by D-alanine-D-alanine ligase: ddlA (NFA_42050).
* D-Glutamine => D-Glutamate. D-Glutamine + H2O <=> D-Glutamate + Ammonia (R01579, EC 3.5.1.2). Catalysed by phosphoribosylformylglycinamidine synthase subunit PurQ / glutaminase: purQ (NFA_5680).
* D-Glutamate => UDP-N-acetylmuramoyl-L-alanyl-D-glutamate. ATP + UDP-N-acetylmuramoyl-L-alanine + D-Glutamate <=> ADP + Orthophosphate + UDP-N-acetylmuramoyl-L-alanyl-D-glutamate (R02783, EC 6.3.2.9). Catalysed by UDP-N-acetylmuramoylalanine--D-glutamate ligase: murD (NFA_17640).
* N-Acetyl-D-glutamate <=> N-Acetyl-L-glutamate (R13097, EC 5.1.1.25). Catalysed by L-Ala-D/L-Glu epimerase / N-acetyl-D-glutamate racemase: NFA_35210.
* L-Glutamate <=> D-Glutamate (R00260, EC 5.1.1.3). Catalysed by glutamate racemase: murI (NFA_50700).
* LL-2,6-Diaminoheptanedioate <=> meso-2,6-Diaminoheptanedioate (R02735, EC 5.1.1.7). Catalysed by diaminopimelate epimerase: dapF (NFA_38290).
* meso-2,6-Diaminoheptanedioate => L-Lysine. meso-2,6-Diaminoheptanedioate <=> L-Lysine + CO2 (R00451, EC 4.1.1.20). Catalysed by diaminopimelate decarboxylase: lysA (NFA_10480), NFA_25650, NFA_48630.

The pathway described above: D-Amino acid metabolism - Nocardia farcinica IFM 10152
KEGG pathway nfa00470
Class: Metabolism > Metabolism of other amino acids
